AGORA2 Shewanella woodyi ATCC 51908: Tyrosine metabolism
Organism: Shewanella woodyi ATCC 51908
7 reactions and 11 genes.

1. 3-Hydroxyphenylacetate,NADH:oxygen oxidoreductase (3-hydroxylating), EC 1.14.13.3
   3-Hydroxyphenylacetate + proton + Nicotinamide adenine dinucleotide - reduced + O2 => (3,4-dihydroxyphenyl)acetate + Water + Nicotinamide adenine dinucleotide  (cytosol)
   Genes: Shewanella_woodyi_ATCC_51908__.RAST.CDS.2143
   MetaNetX MNXR15304

2. 4-hydroxyphenylacetate,nadh[c]:oxygen oxidoreductase (3-hydroxylating), EC 1.14.13.3
   4-hydroxyphenylacetate + proton + Nicotinamide adenine dinucleotide - reduced + O2 => (3,4-dihydroxyphenyl)acetate + Water + Nicotinamide adenine dinucleotide  (cytosol)
   Genes: Shewanella_woodyi_ATCC_51908__.RAST.CDS.2143
   MetaNetX MNXR72011

3. 5 carboxymethyl 2 hydroxymuconate delta isomerase, EC 5.3.3.10
   5-Carboxymethyl-2-hydroxymuconate <=> 5-Carboxy-2-oxohept-3-enedioate  (cytosol)
   Genes: Shewanella_woodyi_ATCC_51908__.RAST.CDS.1039
   MetaNetX MNXR81415

4. prephenate dehydrogenase, EC 1.3.1.12
   Nicotinamide adenine dinucleotide + Prephenate => 3-(4-hydroxyphenyl)pyruvate + Carbon dioxide + Nicotinamide adenine dinucleotide - reduced  (cytosol)
   Genes: Shewanella_woodyi_ATCC_51908__.RAST.CDS.1344
   MetaNetX MNXR4402

5. 4-Hydroxyphenylpyruvate:Oxygen Oxidoreductase, EC 1.13.11.27
   3-(4-hydroxyphenyl)pyruvate + O2 => Carbon dioxide + homogentisate  (cytosol)
   Genes: Shewanella_woodyi_ATCC_51908__.RAST.CDS.2054
   Rhea 16192; KEGG R02521; MetaNetX MNXR94843

6. Tyrosine Transaminase, EC 2.6.1.1, 2.6.1.5, 2.6.1.57, 2.6.1.9
   2-Oxoglutarate + L-tyrosine <=> 3-(4-hydroxyphenyl)pyruvate + L-glutamate  (cytosol)
   Genes: (Shewanella_woodyi_ATCC_51908__.RAST.CDS.2558 or Shewanella_woodyi_ATCC_51908__.RAST.CDS.4682 or Shewanella_woodyi_ATCC_51908__.RAST.CDS.3561 or Shewanella_woodyi_ATCC_51908__.RAST.CDS.2448 or Shewanella_woodyi_ATCC_51908__.RAST.CDS.5019 or Shewanella_woodyi_ATCC_51908__.RAST.CDS.5116) or Shewanella_woodyi_ATCC_51908__.RAST.CDS.2558 or (unknown gene and Shewanella_woodyi_ATCC_51908__.RAST.CDS.2219)
   KEGG R00734; MetaNetX MNXR105000

7. PrephenateNADP+ oxidoreductase(decarboxylating), EC 1.3.1.13
   Nicotinamide adenine dinucleotide phosphate + Prephenate => 3-(4-hydroxyphenyl)pyruvate + Carbon dioxide + Nicotinamide adenine dinucleotide phosphate - reduced  (cytosol)
   Genes: Shewanella_woodyi_ATCC_51908__.RAST.CDS.1344
   MetaNetX MNXR4403